# Predicted complex GALC-OTUD6B
Organism: Homo sapiens
Complex Portal accession: CPX-19145

Components:
GALC (Galactocerebrosidase, UniProt P54803)
OTUD6B (Deubiquitinase OTUD6B, UniProt Q8N6M0)

hu.MAP: huMAP3_14167.1
Evidence: machine learning method evidence used in automatic assertion (ECO:0008004)